Nitrogen metabolism in Lelliottia amnigena
Subsystem of Lelliottia_amnigena_S47_bc47_testmultiplegenomes (TheMEMOLab/SalmonMicrobialGenomeAtlas_SMGA), a genome-scale metabolic model of Lelliottia amnigena. It holds 3 reactions and 2 genes.

1. NADH:hydroxylamine oxidoreductase (HAMNOR)
   H2O + NAD+ + Ammonium <-> 2 H+ + Hydroxylamine + NADH  (cytosol)
   Genes: Lelliottia_amnigena_S47_bc47__testmultiplegenomes.RAST.CDS.2334

2. nitric oxide dioxygenase (NODOx), EC 1.14.12.17
   NADH + 2 Nitric oxide + 2 O2 -> H+ + NAD+ + 2 Nitrate  (cytosol)
   Genes: Lelliottia_amnigena_S47_bc47__testmultiplegenomes.RAST.CDS.116

3. nitric oxide dioxygenase (NODOy), EC 1.14.12.17
   NADPH + 2 Nitric oxide + 2 O2 -> H+ + NADP+ + 2 Nitrate  (cytosol)
   Genes: Lelliottia_amnigena_S47_bc47__testmultiplegenomes.RAST.CDS.116